Organism: Homo sapiens
Evidence: text mining, prediction, high-throughput screens or automatic expansion of pathway diagrams; not curated as such by hand

Text-mined or predicted regulation:
1. Transcription factors without a cited paper, each regulates transcription of [this gene product]: BHLHE40, CEBPB, EP300, FOXA1, FOXA2, HNF4A, HNF4G, HSF1, SP1, SREBF1, USF1 [ENCODE-distal]; E2F4, ETS1, FOS, STAT1 [PAZAR, DoRothEA confidence D]; GABPA, YY1 [ENCODE-proximal]

Target: KHDC4
Identifier: Q7Z7F0
Protein name: KH homology domain-containing protein 4